Organism: Hufsiella ginkgonis. Proteins placed by automatic annotation (unreviewed entries).

Sub-pathway: glutaryl-CoA from L-lysine
Step 6 of 6: dihydrolipoyllysine-residue succinyltransferase (EC 2.3.1.61). Genes: odhB (GS398_16695, A0A7K1Y129)
  N(6)-[(R)-dihydrolipoyl]-L-lysyl-[protein] + succinyl-CoA = N(6)-[(R)-S(8)-succinyldihydrolipoyl]-L-lysyl-[protein] + CoA [RHEA:15213]

Pathway: L-lysine degradation via saccharopine pathway (amino-acid degradation) in Hufsiella ginkgonis.
